# Anoxybacillus flavithermus DSM 2641T

Carbohydrate-active enzymes of this genome, by CAZy family (locus or protein name [GenBank protein]).
Taxonomy ID: 33934
Lineage: cellular organisms; Bacteria; Bacillati; Bacillota; Bacilli; Caryophanales; Anoxybacillaceae; Anoxybacillus
Glycoside Hydrolases (GH) in 17 proteins; GlycosylTransferases (GT) in 26 proteins; Carbohydrate Esterases (CE) in 6 proteins; Carbohydrate-Binding Modules (CBM) in 14 proteins

GH1 (1): AF2641_00640 [AST05552.1]
GH13 (5): AF2641_03380 [AST05981.1]; AF2641_00205 [AST05468.1]; AF2641_10630 [AST07292.1]; AF2641_14400 [AST07984.1]; AF2641_00465 [AST05520.1]
GH13+CBM20 (1): AF2641_03980 [AST06092.1]
GH23 (1): AF2641_14155 [AST07937.1]
GH31 (1): AF2641_14395 [AST07983.1]
GH32 (1): AF2641_09470 [AST07080.1]
GH36 (1): AF2641_06400 [AST06505.1]
GH42 (1): AF2641_06420 [AST06509.1]
GH65 (1): AF2641_13435 [AST07810.1]
GT2 (7): AF2641_12945 [AST07722.1]; AF2641_03880 [AST06078.1]; AF2641_06700 [AST06555.1]; AF2641_14440 [AST07992.1]; AF2641_13500 [AST07823.1]; AF2641_03865 [AST06075.1]; AF2641_03340 [AST05973.1]
GT4 (6): AF2641_03890 (fragment) [AST06080.1]; AF2641_10030 [AST07181.1]; AF2641_14080 [AST07923.1]; AF2641_09080 [AST07009.1]; AF2641_03900 (fragment) [AST06082.1]; AF2641_03920 [AST06085.1]
GT5 (1): AF2641_05600 [AST06353.1]
GT26 (2): AF2641_03925 [AST06086.1]; AF2641_04060 [AST06107.1]
GT28 (2): AF2641_01800 [AST05723.1]; AF2641_12475 [AST07632.1]
GT35 (1): AF2641_05605 [AST06354.1]
GT51 (3): AF2641_09155 [AST07024.1]; AF2641_06035 [AST06435.1]; AF2641_03460 [AST05997.1]
GT119 (3): AF2641_12480 [AST08103.1]; AF2641_12690 [AST07673.1]; AF2641_14110 [AST07928.1]
GT121 (1): AF2641_03905 [AST06083.1]
CE4 (5): AF2641_00955 [AST08033.1]; AF2641_11725 [AST07489.1]; AF2641_02145 [AST05774.1]; AF2641_01810 (fragment) [AST05725.1]; AF2641_09455 [AST07078.1]
CE14 (1): AF2641_09075 [AST07008.1]
CBM34+GH13 (1): AF2641_14420 [AST07988.1]
CBM34+GH13+CBM20 (1): AF2641_04165 [AST06126.1]
CBM48+GH13 (1): AF2641_05585 [AST08065.1]
CBM50 (6): AF2641_07110 [AST06635.1]; AF2641_06890 [AST06591.1]; AF2641_11360 [AST07428.1]; AF2641_05780 [AST06387.1]; AF2641_08755 [AST06948.1]; AF2641_11005 [AST07362.1]
CBM50+CBM50+CBM50 (1): AF2641_13050 [AST07741.1]
CBM68+CBM48+GH13 (1): AF2641_05905 [AST06411.1]